Organism: Candidatus Hoaglandella endobia, genome GCF_900044015.1 (Gammaproteobacteria); 21 of 21 orthologous groups of one pathway present.

- RpsA, Ribosomal protein S1 (COG0539): A4A70_RS02575 (WP_067568155.1, 563 aa)
- RpsB, Ribosomal protein S2 (COG0052): A4A70_RS01720 (WP_067567872.1, 241 aa)
- RpsC, Ribosomal protein S3 (COG0092): A4A70_RS00745 (WP_067567580.1, 232 aa)
- RpsD, Ribosomal protein S4 or related protein (COG0522): A4A70_RS00660 (WP_067567534.1, 208 aa)
- RpsE, Ribosomal protein S5 (COG0098): A4A70_RS00690 (WP_067567552.1, 166 aa)
- RpsF, Ribosomal protein S6 (COG0360): A4A70_RS02355 (WP_067568083.1, 133 aa)
- RpsG, Ribosomal protein S7 (COG0049): A4A70_RS02235 (WP_067568038.1, 156 aa)
- RpsH, Ribosomal protein S8 (COG0096): A4A70_RS00705 (WP_067567560.1, 130 aa)
- RpsI, Ribosomal protein S9 (COG0103): A4A70_RS00400 (WP_067567419.1, 130 aa)
- RpsJ, Ribosomal protein S10 (COG0051): A4A70_RS00780 (WP_009639175.1, 103 aa)
- RpsK, Ribosomal protein S11 (COG0100): A4A70_RS00665 (WP_067567538.1, 129 aa)
- RpsL, Ribosomal protein S12 (COG0048): A4A70_RS02230 (WP_067568036.1, 124 aa)
- RpsM, Ribosomal protein S13 (COG0099): A4A70_RS00670 (WP_067567540.1, 118 aa)
- RpsN, Ribosomal protein S14 (COG0199): A4A70_RS00710 (WP_067567562.1, 101 aa)
- RpsO, Ribosomal protein S15P/S13E (COG0184): A4A70_RS00425 (WP_067568241.1, 89 aa)
- RpsP, Ribosomal protein S16 (COG0228): A4A70_RS00520 (WP_067567473.1, 83 aa)
- RpsQ, Ribosomal protein S17 (COG0186): A4A70_RS00730 (WP_067567571.1, 86 aa)
- RpsR, Ribosomal protein S18 (COG0238): A4A70_RS02365 (WP_067568085.1, 75 aa)
- RpsS, Ribosomal protein S19 (COG0185): A4A70_RS00755 (WP_067567586.1, 96 aa)
- RpsT, Ribosomal protein S20 (COG0268): A4A70_RS02025 (WP_067567973.1, 87 aa)
- RpsU, Ribosomal protein S21 (COG0828): A4A70_RS01575 (WP_067567843.1, 71 aa)

Pathway or system: Ribosome 30S subunit.
